AGORA2 Methylobacterium populi BJ001: Propanoate metabolism
Organism: Methylobacterium populi BJ001
9 reactions and 18 genes.
Reactions are grouped by the subsystem they have in other AGORA2 strains.

reaction | equation | compartment | EC | gene rule | PMID
Acetoacetyl Coenzyme A:Acetate Coa-Transferase | Acetoacetate + ATP + CoA -> Acetoacetyl-CoA + AMP + Diphosphate | cytoplasm | 6.2.1.16 | (g.1485.peg.5025 or g.1485.peg.3802 or g.1485.peg.1587 or g.1485.peg.2921 or g.1485.peg.426 or g.1485.peg.421 or g.1485.peg.4768) and unknown gene | -
Methylmalonyl-CoA mutase | Succinyl-CoA <-> (R)-methylmalonyl-CoA(5-) | cytoplasm | 5.4.99.2 | g.1485.peg.1217 | -
methylmalonyl-CoA epimerase | (R)-methylmalonyl-CoA(5-) <-> (S)-methylmalonyl-CoA(5-) | cytoplasm | 5.1.99.1 | g.1485.peg.1174 or g.1485.peg.567 | -
S 2 Methyl 3 oxopropanoyl CoA pyruvate carboxyltransferase | (S)-methylmalonyl-CoA(5-) + Pyruvate <-> Oxaloacetate + Propanoyl-CoA | cytoplasm | - | g.1485.peg.2843 | -
Malonyl CoA pyruvate carboxytransferase | Malonyl-CoA + Pyruvate <-> Acetyl-CoA + Oxaloacetate | cytoplasm | - | g.1485.peg.2843 | -
Propionyl-CoA carboxylase | ATP + Bicarbonate + Propanoyl-CoA -> ADP + H+ + (S)-methylmalonyl-CoA(5-) + phosphate | cytoplasm | 6.4.1.3 | g.1485.peg.3687 | -
3-Oxopropanoate:NADP+ oxidoreductase (decarboxylating, CoA-acetylating) | CoA + 3-oxopropanoate + NADP+ <-> H+ + Malonyl-CoA + NADPH | cytoplasm | - | g.1485.peg.2685 | -
Propionate kinase | ADP + Propanoyl phosphate <-> ATP + Propionate | cytoplasm | 2.7.2.1 | g.1485.peg.4705 | -
Acetate Coenzyme A Ligase (ADP-Forming) | ATP + CoA + Propionate -> ADP + phosphate + Propanoyl-CoA | cytoplasm | 6.2.1.13 | (g.1485.peg.3832 or g.1485.peg.1642 or g.1485.peg.4721 or g.1485.peg.1947) and unknown gene | -

Genes: g.1485.peg.5025, g.1485.peg.3802, g.1485.peg.1587, g.1485.peg.2921, g.1485.peg.426, g.1485.peg.421, g.1485.peg.4768, g.1485.peg.3832, g.1485.peg.1642, g.1485.peg.4721, g.1485.peg.1947, g.1485.peg.2843, g.1485.peg.1174, g.1485.peg.567, g.1485.peg.1217, g.1485.peg.2685, g.1485.peg.4705, g.1485.peg.3687